# Pasteurella multocida USDA-ARS-USMARC-60214

Carbohydrate-active enzymes of this genome, by CAZy family (locus or protein name [GenBank protein]).
Taxonomy ID: 747
Lineage: cellular organisms; Bacteria; Pseudomonadati; Pseudomonadota; Gammaproteobacteria; Pasteurellales; Pasteurellaceae; Pasteurella
Glycoside Hydrolases (GH) in 18 proteins; GlycosylTransferases (GT) in 38 proteins; Carbohydrate Esterases (CE) in 2 proteins; Carbohydrate-Binding Modules (CBM) in 5 proteins

GH3
  A4204_10600 [AUK54765.1]
GH13
  A4204_10945 [AUK54832.1]
GH19
  A4204_01250 [AUK53054.1]
GH23
  A4204_10730 [AUK54789.1]
  A4204_03180 [AUK54920.1]
  A4204_06865 [AUK54084.1]
GH24
  A4204_06570 [AUK54026.1]
  A4204_03700 [AUK53500.1]
  A4204_05090 [AUK53759.1]
GH32
  A4204_00710 [AUK52951.1]
GH33
  A4204_05790 [AUK53891.1]
  A4204_08560 [AUK54398.1]
GH77
  A4204_07945 [AUK54279.1]
GH102
  A4204_06435 [AUK54004.1]
GH103
  A4204_07795 [AUK54250.1]
GHnc
  A4204_04110 [AUK53575.1]
GT2
  A4204_07790 [AUK54249.1]
  A4204_09155 [AUK54503.1]
  A4204_02030 [AUK53189.1]
  A4204_04795 [AUK53708.1]
  A4204_03105 [AUK53396.1]
  A4204_07785 [AUK54248.1]
GT2+GT2
  A4204_09145 [AUK54501.1]
GT2+GT45
  A4204_07295 [AUK54944.1]
GT4
  A4204_04805 [AUK53710.1]
  A4204_05760 [AUK53885.1]
  A4204_05740 [AUK53881.1]
GT5
  A4204_07965 [AUK54283.1]
GT8
  A4204_04800 [AUK53709.1]
GT9
  A4204_03030 [AUK53382.1]
  A4204_00690 [AUK52947.1]
  A4204_03085 [AUK54918.1]
  A4204_00685 [AUK52946.1]
  A4204_04775 [AUK53704.1]
GT19
  A4204_11065 [AUK54856.1]
GT25
  A4204_04790 [AUK53707.1]
  A4204_07775 [AUK54246.1]
  A4204_04780 [AUK53705.1]
GT28
  A4204_10215 [AUK54694.1]
GT30
  A4204_03100 [AUK53395.1]
GT32
  A4204_04880 [AUK53725.1]
GT35
  A4204_07970 [AUK54284.1]
GT42
  A4204_04645 [AUK53678.1]
GT51
  A4204_06855 [AUK54082.1]
  A4204_08465 [AUK54380.1]
  A4204_04340 [AUK53620.1]
  A4204_07500 [AUK54200.1]
GT52
  A4204_07770 [AUK54245.1]
GT107+GT107
  A4204_09135 [AUK54499.1]
GT119
  A4204_01090 [AUK53025.1]
  A4204_10220 [AUK54695.1]
GT121
  A4204_00780 [AUK52964.1]
GT129
  A4204_07780 [AUK54247.1]
CE9
  A4204_09665 [AUK54594.1]
CE11
  A4204_10185 [AUK54688.1]
CBM48+GH13
  A4204_07955 [AUK54281.1]
  A4204_07950 [AUK54280.1]
CBM50
  A4204_11185 [AUK54878.1]
CBM50+CBM50
  A4204_09810 [AUK54958.1]
  A4204_02675 [AUK53313.1]